Slc26a9
Organism: Mus musculus (translated from human by orthology)
Evidence: text mining, prediction, high-throughput screens or automatic expansion of pathway diagrams; not curated as such by hand
Identifier: A0A0R4J0F7

Text-mined or predicted regulation:
Transcription factors without a cited paper, each regulates transcription of Slc26a9: Ctcf, Egr1, Fos, Foxa1, Gata3, Stat1, Tfap2c [PAZAR, DoRothEA confidence D]; Nfkb2, Znf24 [ReMap, DoRothEA confidence D]; Rad21 [ENCODE-proximal]